TRNA-queuosine biosynthesis in Ignavibacterium album JCM 16511

Class: tRNA modification. Proteins placed by automatic annotation (unreviewed entries).

Member: preQ1 synthase (EC 1.7.1.13). Genes: queF (IALB_0289, I0AG94)
  7-aminomethyl-7-carbaguanine + 2 NADP(+) = 7-cyano-7-carbaguanine + 2 NADPH + 3 H(+) [RHEA:13409]
Member: tRNA-guanosine(34) preQ1 transglycosylase (EC 2.4.2.29). Genes: tgt (IALB_2107, I0ALF5)
  7-aminomethyl-7-carbaguanine + guanosine(34) in tRNA = 7-aminomethyl-7-carbaguanosine(34) in tRNA + guanine [RHEA:24104]
Member: S-adenosylmethionine:tRNA ribosyltransferase-isomerase (EC 2.4.99.17). Genes: queA (IALB_0340, I0AGE5)
  7-aminomethyl-7-carbaguanosine(34) in tRNA + S-adenosyl-L-methionine = epoxyqueuosine(34) in tRNA + adenine + L-methionine + 2 H(+) [RHEA:32155]
